One subsystem of EMBL GEMs Candidimonas bauzanensis CGMCC 1 10190, a genome-scale metabolic model of Candidimonas bauzanensis CGMCC 1 10190: 103 reactions and 113 genes.
The model file names no subsystems; reactions are grouped by the subsystem or pathway that their identifiers have in BiGG, VMH, KEGG or MetaCyc, so a group may be only a fragment of its pathway.

1. S-Propane-1,2-diol facilitated transport
   (S)-Propane-1,2-diol [extracellular space] <=> (S)-Propane-1,2-diol [cytosol]

2. Lacaldehyde reductase (S-propane-1,2-diol forming), EC 1.1.1.77
   H+ + L-Lactaldehyde + Nicotinamide adenine dinucleotide - reduced <=> (S)-Propane-1,2-diol + Nicotinamide adenine dinucleotide  (cytosol)
   Genes: WP_073103087.1

3. 2-dehydro-D-gluconate reductase (NADH)
   H+ + Nicotinamide adenine dinucleotide - reduced + 2-Dehydro-D-gluconate => D-Gluconate + Nicotinamide adenine dinucleotide  (cytosol)
   Genes: WP_073107541.1

4. 5-dehydro-D-gluconate reductase, EC 1.1.1.69
   5-Dehydro-D-gluconate + H+ + Nicotinamide adenine dinucleotide phosphate - reduced <=> D-Gluconate + Nicotinamide adenine dinucleotide phosphate  (cytosol)
   Genes: WP_073107359.1

5. 2-dehydro-D-gluconate reductase (NADPH), EC 1.1.1.215
   H+ + Nicotinamide adenine dinucleotide phosphate - reduced + 2-Dehydro-D-gluconate => D-Gluconate + Nicotinamide adenine dinucleotide phosphate  (cytosol)
   Genes: WP_073107541.1

6. 2hh24dd hydratase
   H2O + 2-Hydroxyhepta-2-4-dienedioate => 2,4-Dihydroxyhept-2-enedioate  (cytosol)
   Genes: WP_073103700.1

7. 2,4-dihydroxyhept-2-ene-1,7-dioic acid aldolase, EC 4.1.2.52
   2,4-Dihydroxyhept-2-enedioate => Pyruvate + Succinic semialdehyde  (cytosol)
   Genes: WP_073103701.1 or (WP_073103701.1 and WP_073103972.1)

8. 2-dehydro-3-deoxy-6-phosphogalactonate aldolase, EC 4.1.2.55
   2-Dehydro-3-deoxy-D-galactonate 6-phosphate <=> Glyceraldehyde 3-phosphate + Pyruvate  (cytosol)
   Genes: WP_073100986.1

9. Methylisocitrate lyase, EC 4.1.3.30
   Methylisocitrate <=> Pyruvate + Succinate  (cytosol)
   Genes: WP_073100794.1 or WP_073102904.1 or WP_073104724.1

10. Propanoyl-CoA: succinate CoA-transferase, EC 2.8.3.1
   Propanoyl-CoA + Succinate => Propionate (n-C3:0) + Succinyl-CoA  (cytosol)
   Genes: WP_073107632.1

11. Acetate-CoA ligase (ADP-forming), EC 6.2.1.13
   ATP + Coenzyme A + Propionate (n-C3:0) => ADP + Phosphate + Propanoyl-CoA  (cytosol)
   Genes: WP_073108954.1

12. 2-methylcitrate synthase, EC 2.3.3.5
   H2O + Oxaloacetate + Propanoyl-CoA => 2-Methylcitrate + Coenzyme A + H+  (cytosol)

13. 2-methylcitrate dehydratase, EC 4.2.1.79
   2-Methylcitrate => Cis-2-Methylaconitate + H2O  (cytosol)
   Genes: WP_073109772.1

14. 2-methylisocitrate dehydratase, EC 4.2.1.99
   Cis-2-Methylaconitate + H2O <=> Methylisocitrate  (cytosol)
   Genes: WP_073102500.1 or WP_073106047.1 or WP_073107458.1 or WP_073107462.1 or WP_073107478.1

15. Pyruvate synthase
   2-Oxobutanoate + Coenzyme A + Ferredoxin (oxidized form 4:2) <=> CO2 + H+ + Propanoyl-CoA + Ferredoxin (reduced form 4:2)  (cytosol)

16. 4-methyl-2-oxopentaoate dehydrogenase (ferredoxin)
   4-Methyl-2-oxopentanoate + Coenzyme A + Ferredoxin (oxidized form 4:2) <=> CO2 + H+ + Isovaleryl-CoA + Ferredoxin (reduced form 4:2)  (cytosol)

17. Phosphate acetyltransferase, EC 2.3.1.8
   Phosphate + Propanoyl-CoA => Coenzyme A + Propanoyl phosphate  (cytosol)

18. Propionate kinase, EC 2.7.2.15
   ADP + Propanoyl phosphate <=> ATP + Propionate (n-C3:0)  (cytosol)
   Genes: WP_073103379.1 or WP_084135958.1

19. Methylmalonyl-CoA mutase, EC 5.4.99.2
   Succinyl-CoA => (R)-Methylmalonyl-CoA  (cytosol)
   Genes: WP_073104134.1 and WP_073104136.1

20. Methylmalonyl-CoA epimerase, EC 5.1.99.1
   (R)-Methylmalonyl-CoA <=> (S)-Methylmalonyl-CoA  (cytosol)
   Genes: WP_084135743.1

21. 3-(3-hydroxy-phenyl)propionate hydroxylase, EC 1.14.13.127
   3-(3-hydroxy-phenyl)propionate + H+ + Nicotinamide adenine dinucleotide - reduced + O2 => 3-(2,3-Dihydroxyphenyl)propanoate + H2O + Nicotinamide adenine dinucleotide  (cytosol)
   Genes: WP_073101705.1

22. 2,3-dihydroxypheylpropionate 1,2-dioxygenase, EC 1.13.11.16
   3-(2,3-Dihydroxyphenyl)propanoate + O2 => H+ + 2-Hydroxy-6-oxonona-2,4-diene-1,9-dioate  (cytosol)

23. 2-hydroxy-6-ketonona-2,4-dienedioic acid hydrolase, EC 3.7.1.14
   H2O + 2-Hydroxy-6-oxonona-2,4-diene-1,9-dioate => H+ + 2-Oxopent-4-enoate + Succinate  (cytosol)
   Genes: WP_073101250.1 or WP_073108845.1

24. 2-oxopent-4-enoate hydratase, EC 4.2.1.80
   H2O + 2-Oxopent-4-enoate => 4-Hydroxy-2-oxopentanoate  (cytosol)
   Genes: WP_073101868.1 or WP_073103700.1 or WP_073109234.1

25. 4-hydroxy-2-oxopentanoate aldolase, EC 4.1.3.39
   4-Hydroxy-2-oxopentanoate => Acetaldehyde + Pyruvate  (cytosol)

26. Aldehyde dehydrogenase (acetaldehyde, NAD), EC 1.2.1.5
   Acetaldehyde + H2O + Nicotinamide adenine dinucleotide => Acetate + 2 H+ + Nicotinamide adenine dinucleotide - reduced  (cytosol)
   Genes: WP_073101352.1 or WP_073101736.1 or WP_073102261.1 or WP_073102758.1 or WP_073102798.1 or WP_073107907.1 or WP_073108771.1 or WP_073109414.1

27. Aldehyde dehydrogenase (acetaldehyde, NADP), EC 1.2.1.5
   Acetaldehyde + H2O + Nicotinamide adenine dinucleotide phosphate => Acetate + 2 H+ + Nicotinamide adenine dinucleotide phosphate - reduced  (cytosol)
   Genes: WP_073101352.1

28. Arabinose-5-phosphate isomerase, EC 5.3.1.13
   D-Ribulose 5-phosphate <=> D-Arabinose 5-phosphate  (cytosol)
   Genes: WP_073102120.1

29. N-acetylmuramate 6-phosphate hydrolase, EC 4.2.1.126
   N-acetylmuramate 6-phosphate + H2O => N-Acetyl-D-glucosamine 6-phosphate + D-Lactate  (cytosol)

30. N-acetylmannosamine 6-phosphate epimerase, EC 5.1.3.9
   N-Acetyl-D-mannosamine 6-phosphate <=> N-Acetyl-D-glucosamine 6-phosphate  (cytosol)

31. N-Acetylneuraminate lyase, EC 4.1.3.3
   N-Acetylneuraminate => N-Acetyl-D-mannosamine + Pyruvate  (cytosol)
   Genes: WP_073101974.1

32. N-acetyl-D-mannosamine kinase, EC 2.7.1.60
   N-Acetyl-D-mannosamine + ATP => N-Acetyl-D-mannosamine 6-phosphate + ADP + H+  (cytosol)
   Genes: WP_073102127.1

33. Alcohol dehydrogenase (methanol), EC 1.1.1.244
   Methanol + Nicotinamide adenine dinucleotide <=> Formaldehyde + H+ + Nicotinamide adenine dinucleotide - reduced  (cytosol)
   Genes: WP_073103036.1 or WP_073103087.1

34. Alcohol dehydrogenase (glycerol), EC 1.1.1.72
   D-Glyceraldehyde + H+ + Nicotinamide adenine dinucleotide - reduced <=> Glycerol + Nicotinamide adenine dinucleotide  (cytosol)
   Genes: WP_073103087.1 or WP_073105904.1

35. Glycerol dehydrogenase, EC 1.1.1.6
   Glycerol + Nicotinamide adenine dinucleotide => Dihydroxyacetone + H+ + Nicotinamide adenine dinucleotide - reduced  (cytosol)
   Genes: WP_073102225.1

36. Glycerol kinase, EC 2.7.1.30
   ATP + Glycerol => ADP + Glycerol 3-phosphate + H+  (cytosol)
   Genes: WP_073106443.1

37. Glycerol-3-phosphate dehydrogenase (NADP), EC 1.1.1.94
   Glycerol 3-phosphate + Nicotinamide adenine dinucleotide phosphate <=> Dihydroxyacetone phosphate + H+ + Nicotinamide adenine dinucleotide phosphate - reduced  (cytosol)
   Genes: WP_073102142.1

38. Alcohol dehydrogenase (butanol), EC 1.1.1, 1.1.1.-
   Nicotinamide adenine dinucleotide + Butanol <=> Butanal + H+ + Nicotinamide adenine dinucleotide - reduced  (cytosol)
   Genes: WP_073103087.1

39. Aldehyde dehydrogenase (butanal, NAD)
   Butanal + H2O + Nicotinamide adenine dinucleotide => Butyrate (n-C4:0) + 2 H+ + Nicotinamide adenine dinucleotide - reduced  (cytosol)
   Genes: WP_073109414.1

40. Acetyl-CoA:butyrate-CoA transferase, EC 2.8.3.8
   Acetyl-CoA + Butyrate (n-C4:0) => Acetate + Butanoyl-CoA  (cytosol)
   Genes: WP_073107224.1 and WP_073108944.1

41. Aldehyde dehydrogenase (phenylacetaldehyde, NAD), EC 1.2.1.5
   H2O + Nicotinamide adenine dinucleotide + Phenylacetaldehyde <=> 2 H+ + Nicotinamide adenine dinucleotide - reduced + Phenylacetic acid  (cytosol)
   Genes: WP_073101643.1 or WP_073105247.1 or WP_073108771.1

42. Phenylacetate-CoA ligase, EC 6.2.1.30
   ATP + Coenzyme A + Phenylacetic acid => AMP + Phenylacetyl-CoA + Diphosphate  (cytosol)
   Genes: WP_073101423.1 or WP_073102391.1

43. Ring 1,2-phenylacetyl-CoA epoxidase (NADPH)
   H+ + Nicotinamide adenine dinucleotide phosphate - reduced + O2 + Phenylacetyl-CoA => H2O + Nicotinamide adenine dinucleotide phosphate + Ring 1,2-epoxyphenylacetyl-CoA  (cytosol)

44. Ring 1,2-epoxyphenylacetyl-CoA isomerase (oxepin-CoA forming)
   Ring 1,2-epoxyphenylacetyl-CoA <=> 2-oxepin-2(3H)-ylideneacetyl-CoA  (cytosol)
   Genes: WP_073101425.1

45. Oxepin-CoA hydrolase/ 3-oxo-5,6-dehydrosuberyl-CoA semialdehyde dehydrogenase (NADP+)
   2-oxepin-2(3H)-ylideneacetyl-CoA + 2 H2O + Nicotinamide adenine dinucleotide phosphate => 3-oxo-5,6-dehydrosuberyl-CoA + 2 H+ + Nicotinamide adenine dinucleotide phosphate - reduced  (cytosol)
   Genes: WP_073103484.1

46. 3-oxo-5,6-dehydrosuberyl-CoA thiolase, EC 2.3.1.223
   3-oxo-5,6-dehydrosuberyl-CoA + Coenzyme A => 2,3-dehydroadipyl-CoA + Acetyl-CoA  (cytosol)
   Genes: WP_073101425.1 and WP_073104074.1

47. 2,3-dehydroadipyl-CoA hydratase, EC 4.2.1.17
   2,3-dehydroadipyl-CoA + H2O <=> (3S)-3-Hydroxyadipyl-CoA  (cytosol)
   Genes: WP_073102248.1 or WP_073102254.1 or WP_073102782.1 or WP_073105512.1 or WP_073110006.1

48. 3-hydroxyadipyl-CoA dehydrogenase (NAD+), EC 1.1.1.35
   (3S)-3-Hydroxyadipyl-CoA + Nicotinamide adenine dinucleotide <=> H+ + Nicotinamide adenine dinucleotide - reduced + 3-Oxoadipyl-CoA  (cytosol)
   Genes: WP_073101207.1

49. Acetyl-CoA:hexanoate-CoA transferase, EC 2.8.3.8
   Acetyl-CoA + Hexanoate (n-C6:0) => Acetate + Hexanoyl-CoA (n-C6:0CoA)  (cytosol)
   Genes: WP_073107224.1 and WP_073108944.1

50. Aldehyde dehydrogenase (propanal, NADP)
   H2O + Nicotinamide adenine dinucleotide phosphate + Propanal => 2 H+ + Nicotinamide adenine dinucleotide phosphate - reduced + Propionate (n-C3:0)  (cytosol)
   Genes: WP_073101352.1

51. Altronate hydrolase, EC 4.2.1.7
   D-Altronate => 2-Dehydro-3-deoxy-D-gluconate + H2O  (cytosol)
   Genes: WP_073103974.1 or WP_073105109.1

52. L-fucose isomerase, EC 5.3.1.3
   D Arabinose <=> D-Ribulose  (cytosol)
   Genes: WP_073107124.1

53. 3,5-cyclic-nucleotide phosphodiesterase
   H2O + Cyclic diguanosine monophosphate => H+ + 5-Phosphoguanylyl(3->5)guanosine  (cytosol)
   Genes: WP_073100826.1 or WP_073101018.1 or WP_073102374.1 or WP_073103273.1 or WP_084135839.1 or WP_084135844.1 or WP_084135865.1 or WP_084136163.1

54. Cytidine hydrolase, EC 3.2.2.8
   Cytidine + H2O => Cytosine + D-Ribose  (cytosol)

55. Ribokinase, EC 2.7.1.15
   ATP + D-Ribose => ADP + H+ + Alpha-D-Ribose 5-phosphate  (cytosol)

56. Beta-fructofuranosidase, EC 3.2.1.26
   H2O + Sucrose 6-phosphate => D-Fructose + D-Glucose 6-phosphate  (cytosol)

57. Xylose isomerase, EC 5.3.1.5
   D-Glucose <=> D-Fructose  (cytosol)

58. Phosphoglucomutase, EC 5.4.2.5
   D-Glucose 1-phosphate <=> D-Glucose 6-phosphate  (cytosol)
   Genes: WP_073102273.1 or WP_073103277.1

59. Alpha,alpha-trehalose-phosphate synthase (UDP-forming), EC 2.4.1.15
   D-Glucose 6-phosphate + UDPglucose => H+ + Alpha,alpha'-Trehalose 6-phosphate + UDP  (cytosol)
   Genes: WP_073103150.1

60. Trehalose-6-phosphate hydrolase, EC 3.2.1.93
   H2O + Alpha,alpha'-Trehalose 6-phosphate => D-Glucose 6-phosphate + D-Glucose  (cytosol)
   Genes: WP_073102671.1

61. Trehalose-phosphatase, EC 3.1.3.12
   H2O + Alpha,alpha'-Trehalose 6-phosphate => Phosphate + Trehalose  (cytosol)
   Genes: WP_073103150.1 or WP_084135958.1

62. Maltose trehalose isomerase, EC 5.4.99.16
   Trehalose <=> Maltose  (cytosol)
   Genes: WP_073102375.1

63. Amylomaltase (maltotriose), EC 2.4.1.25
   Maltose + Maltotriose => D-Glucose + Maltotetraose  (cytosol)
   Genes: WP_084135850.1

64. Amylomaltase (maltotetraose), EC 2.4.1.25
   Maltose + Maltotetraose => D-Glucose + Maltopentaose  (cytosol)
   Genes: WP_084135850.1

65. Amylomaltase (maltopentaose), EC 2.4.1.25
   Maltose + Maltopentaose => D-Glucose + Maltohexaose  (cytosol)
   Genes: WP_084135850.1

66. Amylomaltase (maltohexaose), EC 2.4.1.25
   Maltose + Maltohexaose => D-Glucose + Maltoheptaose  (cytosol)
   Genes: WP_084135850.1

67. Maltooligosyltrehalose synthase (maltoheptaose)
   Maltoheptaose => Maltopentaosyltrehalose  (cytosol)
   Genes: WP_073102380.1

68. Maltooligosyltrehalose trehalohydrolase (maltopentaosyltrehalose)
   H2O + Maltopentaosyltrehalose => Maltopentaose + Trehalose  (cytosol)
   Genes: WP_073102378.1

69. Maltooligosyltrehalose synthase (maltopentaose)
   Maltopentaose => Maltotriosyltrehalose  (cytosol)
   Genes: WP_073102380.1

70. Maltooligosyltrehalose trehalohydrolase (maltotriosyltrehalose)
   H2O + Maltotriosyltrehalose => Maltotriose + Trehalose  (cytosol)
   Genes: WP_073102378.1

71. Maltooligosyltrehalose synthase (maltohexaose)
   Maltohexaose => Maltotetraosyltrehalose  (cytosol)
   Genes: WP_073102380.1

72. Maltooligosyltrehalose trehalohydrolase (maltotetraosyltrehalose)
   H2O + Maltotetraosyltrehalose => Maltotetraose + Trehalose  (cytosol)
   Genes: WP_073102378.1

73. Maltooligosyltrehalose synthase (maltotetraose)
   Maltotetraose => Maltosyltrehalose  (cytosol)
   Genes: WP_073102380.1

74. Maltooligosyltrehalose trehalohydrolase (maltosyltrehalose)
   H2O + Maltosyltrehalose => Maltose + Trehalose  (cytosol)
   Genes: WP_073102378.1

75. Formyl-CoA Transferase, EC 2.8.3.16
   Formyl-CoA + Oxalate <=> Formate + Oxalyl-CoA  (cytosol)
   Genes: WP_073103651.1

76. Glycerol-2-phosphate phosphatase, EC 3.1.3.19
   Glycerol 2-phosphate + H2O => Glycerol + Phosphate  (cytosol)
   Genes: WP_073103434.1 or WP_073107241.1

77. Galactarate dehydratase, EC 4.2.1.42
   D-Galactarate => 5-Dehydro-4-deoxy-D-glucarate + H2O  (cytosol)
   Genes: WP_073105109.1

78. 5-dehydro-4-deoxyglucarate aldolase, EC 4.1.2.20
   5-Dehydro-4-deoxy-D-glucarate => 2-Hydroxy-3-oxopropanoate + Pyruvate  (cytosol)
   Genes: WP_073103680.1

79. Hydroxypyruvate isomerase, EC 5.3.1.22
   Hydroxypyruvate <=> 2-Hydroxy-3-oxopropanoate  (cytosol)
   Genes: WP_073107176.1

80. Tartronate semialdehyde reductase, EC 1.1.1.60
   2-Hydroxy-3-oxopropanoate + H+ + Nicotinamide adenine dinucleotide - reduced <=> (R)-Glycerate + Nicotinamide adenine dinucleotide  (cytosol)
   Genes: WP_073101876.1 or WP_073102008.1 or WP_073102164.1 or WP_073102279.1 or WP_073104295.1 or WP_073108779.1

81. Galactonate dehydratase, EC 4.2.1.6
   D-Galactonate => 2-Dehydro-3-deoxy-D-galactonate + H2O  (cytosol)
   Genes: WP_073100847.1 or WP_073100986.1

82. 2-dehydro-3-deoxygalactonokinase, EC 2.7.1.58
   2-Dehydro-3-deoxy-D-galactonate + ATP => 2-Dehydro-3-deoxy-D-galactonate 6-phosphate + ADP + H+  (cytosol)
   Genes: WP_073100988.1

83. Galactokinase, EC 2.7.1.6
   ATP + D-Galactose <=> ADP + Alpha-D-Galactose 1-phosphate + H+  (cytosol)
   Genes: WP_073103285.1

84. Glucuronate isomerase (D-galacturonate), EC 5.3.1.12
   D-Galacturonate <=> D-Tagaturonate  (cytosol)

85. Tagaturonate reductase, EC 1.1.1.58
   D-Altronate + Nicotinamide adenine dinucleotide <=> H+ + Nicotinamide adenine dinucleotide - reduced + D-Tagaturonate  (cytosol)

86. Hydroxypyruvate reductase (NADH), EC 1.1.1.81
   H+ + Hydroxypyruvate + Nicotinamide adenine dinucleotide - reduced => (R)-Glycerate + Nicotinamide adenine dinucleotide  (cytosol)
   Genes: WP_073101983.1 or WP_073103408.1 or WP_073103411.1 or WP_073104051.1 or WP_073107541.1

87. Hydroxypyruvate reductase (NADPH), EC 1.1.1.81
   H+ + Hydroxypyruvate + Nicotinamide adenine dinucleotide phosphate - reduced => (R)-Glycerate + Nicotinamide adenine dinucleotide phosphate  (cytosol)
   Genes: WP_073103411.1 or WP_073107541.1

88. Ketoinositol reductase
   Myo-Inositol + Nicotinamide adenine dinucleotide phosphate <=> H+ + Nicotinamide adenine dinucleotide phosphate - reduced + 2-Inosose  (cytosol)
   Genes: WP_073108810.1

89. Lactaldehyde dehydrogenase, EC 1.2.1.22
   H2O + L-Lactaldehyde + Nicotinamide adenine dinucleotide => 2 H+ + L-Lactate + Nicotinamide adenine dinucleotide - reduced  (cytosol)
   Genes: WP_073101352.1 or WP_073102049.1 or WP_073102261.1 or WP_073105904.1 or WP_073109414.1

90. Malate decarboxylating oxidoreductase (decarboxylating), EC 1.1.1.83
   D-Malate + Nicotinamide adenine dinucleotide => CO2 + Nicotinamide adenine dinucleotide - reduced + Pyruvate  (cytosol)
   Genes: WP_073103131.1

91. Phosphoglycolate phosphatase, EC 3.1.3.18
   2-Phosphoglycolate + H2O => Glycolate + Phosphate  (cytosol)
   Genes: WP_073101459.1 or WP_073102273.1 or WP_073102462.1

92. Glycolate oxidase
   Glycolate + Ubiquinone-8 => Glyoxylate + Ubiquinol-8  (cytosol)
   Genes: (WP_073101533.1 and WP_073101534.1) or (WP_073101532.1 and WP_073101533.1 and WP_073101534.1)

93. Glycolate oxidase
   Glycolate + Menaquinone 8 => Glyoxylate + Menaquinol 8  (cytosol)
   Genes: (WP_073101533.1 and WP_073101534.1) or (WP_073101532.1 and WP_073101533.1 and WP_073101534.1)

94. Glycolate oxidase
   2-Demethylmenaquinone 8 + Glycolate => 2-Demethylmenaquinol 8 + Glyoxylate  (cytosol)
   Genes: (WP_073101533.1 and WP_073101534.1) or (WP_073101532.1 and WP_073101533.1 and WP_073101534.1)

95. Phosphomannomutase, EC 5.4.2.8
   D-Mannose 1-phosphate <=> D-Mannose 6-phosphate  (cytosol)
   Genes: WP_073101710.1 or WP_073108807.1

96. Mannose-6-phosphate isomerase, EC 5.3.1.8
   D-Mannose 6-phosphate <=> D-Fructose 6-phosphate  (cytosol)
   Genes: WP_073110180.1

97. Ribose 1-phosphokinase
   ATP + Alpha-D-Ribose 1-phosphate => ADP + H+ + D-Ribose 1,5-bisphosphate  (cytosol)

98. Ribose-1,5-bisphosphokinase, EC 2.7.4.23
   ATP + D-Ribose 1,5-bisphosphate => ADP + 5-Phospho-alpha-D-ribose 1-diphosphate  (cytosol)
   Genes: WP_073101608.1

99. Taurine dioxygenase, EC 1.14.11.17
   2-Oxoglutarate + O2 + Taurine => Aminoacetaldehyde + CO2 + H+ + Sulfite + Succinate  (cytosol)
   Genes: WP_073104143.1

100. UDPglucose 4-epimerase, EC 5.1.3.2
   UDPglucose <=> UDPgalactose  (cytosol)
   Genes: WP_073108819.1 or WP_073110184.1 or WP_084135831.1

101. L-xylulokinase, EC 2.7.1.53
   ATP + L-Xylulose => ADP + H+ + L-Xylulose 5-phosphate  (cytosol)

102. L-xylulose 5-phosphate 3-epimerase, EC 5.1.3.22
   L-Xylulose 5-phosphate => L-Ribulose 5-phosphate  (cytosol)

103. L-ribulose-phosphate 4-epimerase, EC 5.1.3.4
   L-Ribulose 5-phosphate <=> D-Xylulose 5-phosphate  (cytosol)
   Genes: WP_073105888.1

Genes: WP_073107541.1, WP_073103700.1, WP_073101705.1, WP_073107359.1, WP_073102120.1, WP_073108954.1, WP_073101974.1, WP_073103036.1, WP_073103087.1, WP_073105904.1, WP_073101643.1, WP_073105247.1, WP_073108771.1, WP_073101352.1, WP_073101736.1, WP_073102261.1, WP_073102758.1, WP_073102798.1, WP_073107907.1, WP_073109414.1, WP_073103974.1, WP_073105109.1, WP_084135850.1, WP_073102127.1, WP_073107124.1, WP_073107224.1, WP_073108944.1, WP_073100826.1, WP_073101018.1, WP_073102374.1, WP_073103273.1, WP_084135839.1, WP_084135844.1, WP_084135865.1, WP_084136163.1, WP_073100988.1, WP_073100986.1, WP_073102248.1, WP_073102254.1, WP_073102782.1, WP_073105512.1, WP_073110006.1, WP_073103701.1, WP_073103972.1, WP_073103651.1, WP_073103434.1, WP_073107241.1, WP_073102142.1, WP_073100847.1, WP_073103285.1, WP_073103680.1, WP_073102225.1, WP_073101533.1, WP_073101534.1, WP_073101532.1, WP_073106443.1, WP_073101207.1, WP_073101250.1, WP_073108845.1, WP_073107176.1, WP_073101983.1, WP_073103408.1, WP_073103411.1, WP_073104051.1, WP_073108810.1, WP_073102049.1, WP_073103131.1, WP_073110180.1, WP_073109772.1, WP_073100794.1, WP_073102904.1, WP_073104724.1, WP_073102500.1, WP_073106047.1, WP_073107458.1, WP_073107462.1, WP_073107478.1, WP_084135743.1, WP_073104134.1, WP_073104136.1, WP_073102378.1, WP_073102380.1, WP_073102375.1, WP_073101868.1, WP_073109234.1, WP_073103484.1, WP_073101425.1, WP_073104074.1, WP_073101423.1, WP_073102391.1, WP_073101459.1, WP_073102273.1, WP_073102462.1, WP_073103277.1, WP_073101710.1, WP_073108807.1, WP_073103379.1, WP_084135958.1, WP_073107632.1, WP_073101608.1, WP_073105888.1, WP_073104143.1, WP_073102671.1, WP_073103150.1, WP_073101876.1, WP_073102008.1, WP_073102164.1, WP_073102279.1, WP_073104295.1, WP_073108779.1, WP_073108819.1, WP_073110184.1, WP_084135831.1

Subsystem: Alternate Carbon Metabolism